AMP biosynthesis via de novo pathway in Gossypium gossypioides

Class: Purine metabolism. Proteins placed by automatic annotation (unreviewed entries).

Sub-pathway: AMP from IMP
Step 1 of 2: adenylosuccinate synthase (EC 6.3.4.4). Genes: PURA (Gogos_018633, A0A7J9BFC0)
  IMP + L-aspartate + GTP = N(6)-(1,2-dicarboxyethyl)-AMP + GDP + phosphate + 2 H(+) [RHEA:15753]
Step 2 of 2: adenylosuccinate lyase (EC 4.3.2.2). Genes: Gogos_001996 (A0A7J9CQ04)
  N(6)-(1,2-dicarboxyethyl)-AMP = fumarate + AMP [RHEA:16853]
  (2S)-2-[5-amino-1-(5-phospho-beta-D-ribosyl)imidazole-4-carboxamido]succinate = 5-amino-1-(5-phospho-beta-D-ribosyl)imidazole-4-carboxamide + fumarate [RHEA:23920]
